phaeogem Laminaria digitata MALE: formaldehyde oxidation I
Organism: Laminaria digitata
4 reactions and 25 genes.

1. D-Glucose-6-phosphate:NADP+ 1-oxoreductase
   D-glucopyranose 6-phosphate + NADP+ → 6-phospho D-glucono-1,5-lactone + NADPH + H+  (cytosol)
   Genes: (L_digitata_M_contig4717_1_1) or (L_digitata_M_contig32144_1_1) or (L_digitata_M_contig6112_3_1) or (L_digitata_M_contig32144_1_1 and L_digitata_M_contig26650_1_1 and L_digitata_M_contig46566_1_1) or (L_digitata_M_contig26650_1_1 and L_digitata_M_contig46566_1_1) or (L_digitata_M_contig129735_1_1)

2. 6-Phospho-D-glucono-1,5-lactone lactonohydrolase
   6-phospho D-glucono-1,5-lactone + H2O → H+ + D-gluconate 6-phosphate  (cytosol)
   Genes: (L_digitata_M_contig128749_1_1) or (L_digitata_M_contig129735_1_1) or (L_digitata_M_contig100833_1_1 and L_digitata_M_contig154499_1_1)

3. beta-D-Glucose 6-phosphate ketol-isomerase
   α-D-glucose 6-phosphate ⇌ β-D-fructofuranose 6-phosphate  (cytosol)
   Genes: (L_digitata_M_contig21665_1_1 and L_digitata_M_contig16359_1_1) or (L_digitata_M_contig37106_1_1 and L_digitata_M_contig74295_1_1 and L_digitata_M_contig19639_1_1) or (L_digitata_M_contig73969_1_1 and L_digitata_M_contig64905_1_1 and L_digitata_M_contig40960_1_1 and L_digitata_M_contig72709_1_1 and L_digitata_M_contig76389_1_1 and L_digitata_M_contig15999_4_1 and L_digitata_M_contig60214_1_1) or (L_digitata_M_contig37106_1_1 and L_digitata_M_contig3109_4_2 and L_digitata_M_contig74295_1_1 and L_digitata_M_contig19639_1_1) or (L_digitata_M_contig72709_1_1) or (L_digitata_M_contig40960_1_1 and L_digitata_M_contig15999_4_1) or (L_digitata_M_contig16359_1_1) or (L_digitata_M_contig40960_1_1) or (L_digitata_M_contig64905_1_1) or (L_digitata_M_contig15999_4_1) or (L_digitata_M_contig3109_4_2) or (L_digitata_M_contig21665_1_1) or (L_digitata_M_contig73969_1_1) or (L_digitata_M_contig19639_1_1) or (L_digitata_M_contig136575_1_1) or (L_digitata_M_contig116015_2_1) or (L_digitata_M_contig73969_1_1 and L_digitata_M_contig76389_1_1)

4. D-arabino-3-Hexulose 6-phosphate formaldehyde-lyase
   hexulose 6-phosphate ⇌ D-ribulose 5-phosphate + formaldehyde  (cytosol)
   Genes: L_digitata_M_contig140912_2_1

Genes: L_digitata_M_contig128749_1_1, L_digitata_M_contig129735_1_1, L_digitata_M_contig100833_1_1, L_digitata_M_contig154499_1_1, L_digitata_M_contig4717_1_1, L_digitata_M_contig32144_1_1, L_digitata_M_contig6112_3_1, L_digitata_M_contig26650_1_1, L_digitata_M_contig46566_1_1, L_digitata_M_contig21665_1_1, L_digitata_M_contig16359_1_1, L_digitata_M_contig37106_1_1, L_digitata_M_contig74295_1_1, L_digitata_M_contig19639_1_1, L_digitata_M_contig73969_1_1, L_digitata_M_contig64905_1_1, L_digitata_M_contig40960_1_1, L_digitata_M_contig72709_1_1, L_digitata_M_contig76389_1_1, L_digitata_M_contig15999_4_1, L_digitata_M_contig60214_1_1, L_digitata_M_contig3109_4_2, L_digitata_M_contig136575_1_1, L_digitata_M_contig116015_2_1, L_digitata_M_contig140912_2_1